One subsystem of EMBL GEMs Alteromonas macleodii ATCC 27126, a genome-scale metabolic model of Alteromonas macleodii ATCC 27126: 5 reactions and 3 genes.
The model file names no subsystems; reactions are grouped by the subsystem or pathway that their identifiers have in BiGG, VMH, KEGG or MetaCyc, so a group may be only a fragment of its pathway.

1. Nicotinate-mononucleotide adenylyltransferase, EC 6.3.5.1
   ATP + Deamino-NAD+ + L-Glutamine + H2O → AMP + L-Glutamate + H+ + Nicotinamide adenine dinucleotide + Diphosphate  (cytosol)
   Genes: nadE

2. Nicotinamide ribonucleotide phosphohydrolase, EC 3.1.3.5
   H2O + NMN → Phosphate + N Ribosylnicotinamide C11H15N2O5  (cytosol)
   Genes: VYL93_RS09490 or sucC

3. Purine nucleoside phosphorylase, EC 2.4.2.1
   Phosphate + N Ribosylnicotinamide C11H15N2O5 ⇌ H+ + Nicotinamide + Alpha-D-Ribose 1-phosphate  (cytosol)

4. Nicotinate D-ribonucleotide synthase (ATP), EC 2.7.1.173
   ATP + Nicotinate D-ribonucleoside → ADP + H+ + Nicotinate D-ribonucleotide  (cytosol)
   Genes: sucC

5. 5'-nucleotidase, EC 3.1.3.5
   H2O + Nicotinate D-ribonucleotide → Phosphate + Nicotinate D-ribonucleoside  (cytosol)
   Genes: VYL93_RS09490

Genes: nadE, sucC, VYL93_RS09490

Subsystem: NAD Metabolism